Na+-translocating NADH dehydrogenase in Mariniplasma anaerobium Mahy22

Genome GCF_016865445.1 (Mycoplasmota); 5 of 7 orthologous groups present.

- NqrB, Na+-transporting NADH:ubiquinone oxidoreductase, subunit NqrB (COG1805; EC 7.2.1.1): MPAN_RS00950 (WP_176239165.1, 358 aa)
  a ubiquinone + n Na(+)(in) + NADH + H(+) = a ubiquinol + n Na(+)(out) + NAD(+)
- NqrC, Na+-transporting NADH:ubiquinone oxidoreductase, subunit NqrC (COG2869; EC 7.2.1.1): MPAN_RS08495 (WP_176239428.1, 193 aa)
  a ubiquinone + n Na(+)(in) + NADH + H(+) = a ubiquinol + n Na(+)(out) + NAD(+)
- NqrD, Na+-transporting NADH:ubiquinone oxidoreductase, subunit NqrD (COG1347; EC 7.2.1.1): MPAN_RS08490 (WP_176239427.1, 208 aa)
  a ubiquinone + n Na(+)(in) + NADH + H(+) = a ubiquinol + n Na(+)(out) + NAD(+)
- NqrE, Na+-transporting NADH:ubiquinone oxidoreductase, subunit NqrE (COG2209; EC 7.2.1.1): MPAN_RS08485 (WP_176239426.1, 190 aa)
  a ubiquinone + n Na(+)(in) + NADH + H(+) = a ubiquinol + n Na(+)(out) + NAD(+)
- NqrF, Na+-transporting NADH:ubiquinone oxidoreductase, subunit NqrF (COG2871; EC 7.2.1.1): MPAN_RS08480 (WP_176239425.1, 360 aa)
  a ubiquinone + n Na(+)(in) + NADH + H(+) = a ubiquinol + n Na(+)(out) + NAD(+)
Not found in this genome: NqrA (COG1726), NqrM (COG2991)
